Organism: Ananas comosus
Source: MapMan bin assignment (PLAZA 5.0)

Genes assigned to this bin (5):
- Aco027876
- LOC109715430 (secretory carrier-associated membrane protein 2-like)
- Aco015986
- Aco000527
- Aco014389

MapMan bin: Vesicle trafficking > exocytic trafficking > exocytosis regulation > regulatory protein (SCAMP)
Identifier: 22.5.2.2
Parent bin: Vesicle trafficking > exocytic trafficking > exocytosis regulation
